N-acetylneuraminate degradation in Lactobacillus gasseri ATCC 33323 = JCM 1131

Class: Amino-sugar metabolism. Proteins placed by automatic annotation (unreviewed entries).

Sub-pathway: D-fructose 6-phosphate from N-acetylneuraminate
Step 5 of 5: glucosamine-6-phosphate deaminase (EC 3.5.99.6). Genes: nagB (LGAS_1861, A0A805YRX4)
  alpha-D-glucosamine 6-phosphate + H2O = beta-D-fructose 6-phosphate + NH4(+) [RHEA:12172]
